Thyroid hormone biosynthesis in Laticauda laticaudata

Class: Hormone biosynthesis. Proteins placed by automatic annotation (unreviewed entries).

Member: NAD(P)H oxidase (H2O2-forming) (EC 1.6.3.1). Genes: DUOX2 (A0A8C5SUR2)
  NADH + O2 + H(+) = H2O2 + NAD(+) [RHEA:11264]
  NADPH + O2 + H(+) = H2O2 + NADP(+) [RHEA:11260]
